Oxidative phosphorylation in Ptilonorhynchus violaceus

Class: Energy metabolism. Proteins placed by automatic annotation (unreviewed entries).

Member: cytochrome-c oxidase (EC 7.1.1.9). Genes: Q9TAD7
  4 Fe(II)-[cytochrome c] + O2 + 8 H(+)(in) = 4 Fe(III)-[cytochrome c] + 2 H2O + 4 H(+)(out) [RHEA:11436]
Other members. Genes: Cox6a1 (PTIVIO_R10617, A0A7K6BTP2), Cox5a (PTIVIO_R12404, A0A7K6C1B5), Cox7b (PTIVIO_R13834, A0A7K6C8N7), Cox4i1 (PTIVIO_R08468, A0A7K6C8W2), Cox7c (PTIVIO_R01497, A0A7K6CJA5)
